LOC104814895 targets
Tarenaya hassleriana, PlantRegMap

Product: ethylene-responsive transcription factor CRF2-like
Method: promoter motif matches that lie in conserved elements or pass the FunTFBS conservation filter

Targets with a functional binding site (FunTFBS) (60):
LOC104800122, LOC104800798, LOC104800836, LOC104801983, LOC104802261, LOC104802271, LOC104802534, LOC104802696, LOC104802698, LOC104803550, LOC104803910, LOC104804098, LOC104804455, LOC104804526, LOC104805293, LOC104805341, LOC104806832, LOC104807245, LOC104807349, LOC104807944, LOC104809352, LOC104810317, LOC104811074, LOC104811925, LOC104812023,
LOC104812351, LOC104813790, LOC104813896, LOC104814450, LOC104814455, LOC104814456, LOC104814830, LOC104815832, LOC104817721, LOC104818243, LOC104818678, LOC104819257, LOC104819712, LOC104820361, LOC104820363, LOC104821245, LOC104821933, LOC104822078, LOC104822080, LOC104822120, LOC104822274, LOC104822486, LOC104822515, LOC104822649, LOC104822774,
LOC104824406, LOC104824436, LOC104825109, LOC104825110, LOC104825307, LOC104825308, LOC104825714, LOC104827506, TRNAM-CAU, TRNAN-GUU

Targets with a motif in a conserved element (836):
LOC104798347, LOC104798369, LOC104798396, LOC104798467, LOC104798512, LOC104798522, LOC104798553, LOC104798555, LOC104798558, LOC104798563, LOC104798569, LOC104798572, LOC104798609, LOC104798618, LOC104798677, LOC104798690, LOC104798741, LOC104798828, LOC104798862, LOC104798945, LOC104798953, LOC104798974, LOC104799035, LOC104799162, LOC104799313,
LOC104799322, LOC104799367, LOC104799376, LOC104799424, LOC104799532, LOC104799578, LOC104799610, LOC104799616, LOC104799657, LOC104799691, LOC104799698, LOC104799704, LOC104799721, LOC104799782, LOC104799787, LOC104799813, LOC104799870, LOC104799999, LOC104800017, LOC104800065, LOC104800097, LOC104800098, LOC104800128, LOC104800311, LOC104800314,
LOC104800422, LOC104800558, LOC104800580, LOC104800585, LOC104800677, LOC104800722, LOC104800742, LOC104800831, LOC104800866, LOC104800868, LOC104800910, LOC104800912, LOC104800916, LOC104800979, LOC104800996, LOC104801019, LOC104801020, LOC104801062, LOC104801083, LOC104801085, LOC104801112, LOC104801159, LOC104801178, LOC104801209, LOC104801212,
LOC104801243, LOC104801288, LOC104801296, LOC104801339, LOC104801390, LOC104801458, LOC104801534, LOC104801545, LOC104801587, LOC104801680, LOC104801687, LOC104801689, LOC104801696, LOC104801766, LOC104801767, LOC104801800, LOC104801866, LOC104801884, LOC104801888, LOC104801889, LOC104801979, LOC104801997, LOC104802066, LOC104802077, LOC104802102,
LOC104802153, LOC104802181, LOC104802233, LOC104802252, LOC104802254, LOC104802269, LOC104802376, LOC104802393, LOC104802481, LOC104802482, LOC104802513, LOC104802519, LOC104802529, LOC104802579, LOC104802600, LOC104802614, LOC104802639, LOC104802670, LOC104802684, LOC104802744, LOC104802756, LOC104802761, LOC104802806, LOC104802823, LOC104802827,
LOC104802831, LOC104802927, LOC104802959, LOC104802962, LOC104802966, LOC104802990, LOC104803021, LOC104803044, LOC104803061, LOC104803072, LOC104803093, LOC104803098, LOC104803140, LOC104803214, LOC104803234, LOC104803235, LOC104803280, LOC104803295, LOC104803317, LOC104803387, LOC104803504, LOC104803509, LOC104803571, LOC104803607, LOC104803669,
LOC104803678, LOC104803717, LOC104803743, LOC104803762, LOC104803777, LOC104803822, LOC104803863, LOC104803865, LOC104803963, LOC104803965, LOC104803975, LOC104804077, LOC104804081, LOC104804096, LOC104804128, LOC104804156, LOC104804183, LOC104804211, LOC104804218, LOC104804220, LOC104804234, LOC104804305, LOC104804319, LOC104804379, LOC104804380,
LOC104804457, LOC104804513, LOC104804519, LOC104804544, LOC104804582, LOC104804585, LOC104804635, LOC104804636, LOC104804689, LOC104804696, LOC104804713, LOC104804805, LOC104804806, LOC104804811, LOC104804817, LOC104804821, LOC104804869, LOC104804896, LOC104805069, LOC104805080, LOC104805088, LOC104805162, LOC104805275, LOC104805276, LOC104805277,
LOC104805315, LOC104805320, LOC104805377, LOC104805469, LOC104805470, LOC104805500, LOC104805502, LOC104805578, LOC104805633, LOC104805660, LOC104805662, LOC104805680, LOC104805710, LOC104805711, LOC104805742, LOC104805815, LOC104805917, LOC104805946, LOC104805953, LOC104805974, LOC104805984, LOC104806178, LOC104806195, LOC104806204, LOC104806234,
LOC104806296, LOC104806340, LOC104806355, LOC104806421, LOC104806422, LOC104806447, LOC104806482, LOC104806587, LOC104806697, LOC104806727, LOC104806748, LOC104806749, LOC104806805, LOC104806829, LOC104806839, LOC104806852, LOC104806877, LOC104806908, LOC104806990, LOC104807133, LOC104807164, LOC104807235, LOC104807244, LOC104807261, LOC104807309,
LOC104807337, LOC104807341, LOC104807342, LOC104807365, LOC104807403, LOC104807416, LOC104807420, LOC104807423, LOC104807451, LOC104807459, LOC104807489, LOC104807567, LOC104807568, LOC104807588, LOC104807590, LOC104807599, LOC104807623, LOC104807679, LOC104807680, LOC104807700, LOC104807755, LOC104807798, LOC104807838, LOC104807872, LOC104807881,
LOC104807882, LOC104807940, LOC104807962, LOC104808049, LOC104808063, LOC104808091, LOC104808092, LOC104808095, LOC104808097, LOC104808127, LOC104808134, LOC104808192, LOC104808196, LOC104808203, LOC104808204, LOC104808210, LOC104808227, LOC104808274, LOC104808357, LOC104808428, LOC104808560, LOC104808573, LOC104808607, LOC104808641, LOC104808679,
LOC104808724, LOC104808728, LOC104808732, LOC104808742, LOC104808768, LOC104808802, LOC104808827, LOC104808888, LOC104809004, LOC104809056, LOC104809061, LOC104809107, LOC104809305, LOC104809366, LOC104809433, LOC104809571, LOC104809573, LOC104809612, LOC104809622, LOC104809641, LOC104809661, LOC104809669, LOC104809679, LOC104809705, LOC104809791,
LOC104809836, LOC104809845, LOC104809892, LOC104809940, LOC104809944, LOC104809959, LOC104809962, LOC104809970, LOC104809973, LOC104809977, LOC104810068, LOC104810071, LOC104810078, LOC104810083, LOC104810142, LOC104810156, LOC104810187, LOC104810197, LOC104810271, LOC104810329, LOC104810347, LOC104810365, LOC104810388, LOC104810436, LOC104810462,
LOC104810464, LOC104810508, LOC104810527, LOC104810535, LOC104810542, LOC104810571, LOC104810572, LOC104810589, LOC104810619, LOC104810738, LOC104810778, LOC104810820, LOC104810925, LOC104810926, LOC104811063, LOC104811064, LOC104811287, LOC104811311, LOC104811383, LOC104811423, LOC104811499, LOC104811515, LOC104811517, LOC104811527, LOC104811605,
LOC104811618, LOC104811645, LOC104811646, LOC104811676, LOC104811694, LOC104811695, LOC104811708, LOC104811741, LOC104811759, LOC104811787, LOC104811792, LOC104811817, LOC104811850, LOC104811866, LOC104811867, LOC104811875, LOC104812006, LOC104812059, LOC104812070, LOC104812097, LOC104812129, LOC104812141, LOC104812144, LOC104812225, LOC104812269,
LOC104812279, LOC104812397, LOC104812399, LOC104812440, LOC104812471, LOC104812472, LOC104812475, LOC104812562, LOC104812616, LOC104812640, LOC104812644, LOC104812693, LOC104812713, LOC104812737, LOC104812740, LOC104812807, LOC104812824, LOC104812842, LOC104812845, LOC104812889, LOC104812907, LOC104812911, LOC104812943, LOC104812954, LOC104812999,
LOC104813029, LOC104813088, LOC104813141, LOC104813144, LOC104813198, LOC104813308, LOC104813321, LOC104813339, LOC104813352, LOC104813385, LOC104813426, LOC104813429, LOC104813444, LOC104813523, LOC104813525, LOC104813534, LOC104813578, LOC104813619, LOC104813620, LOC104813656, LOC104813669, LOC104813681, LOC104813735, LOC104813771, LOC104813784,
LOC104813818, LOC104813847, LOC104813851, LOC104813981, LOC104813998, LOC104814106, LOC104814138, LOC104814183, LOC104814204, LOC104814295, LOC104814335, LOC104814352, LOC104814374, LOC104814394, LOC104814395, LOC104814397, LOC104814398, LOC104814449, LOC104814518, LOC104814532, LOC104814572, LOC104814610, LOC104814638, LOC104814687, LOC104814699,
LOC104814704, LOC104814785, LOC104814798, LOC104814839, LOC104814859, LOC104814980, LOC104814990, LOC104815073, LOC104815126, LOC104815148, LOC104815183, LOC104815257, LOC104815384, LOC104815437, LOC104815486, LOC104815513, LOC104815523, LOC104815574, LOC104815617, LOC104815651, LOC104815656, LOC104815696, LOC104815785, LOC104815851, LOC104815863,
LOC104815921, LOC104815926, LOC104815997, LOC104816036, LOC104816038, LOC104816106, LOC104816140, LOC104816192, LOC104816193, LOC104816315, LOC104816332, LOC104816337, LOC104816340, LOC104816380, LOC104816384, LOC104816387, LOC104816394, LOC104816457, LOC104816495, LOC104816605, LOC104816653, LOC104816666, LOC104816803, LOC104816839, LOC104816842,
LOC104816881, LOC104817062, LOC104817170, LOC104817195, LOC104817217, LOC104817239, LOC104817263, LOC104817282, LOC104817315, LOC104817316, LOC104817363, LOC104817409, LOC104817422, LOC104817444, LOC104817461, LOC104817462, LOC104817472, LOC104817481, LOC104817488, LOC104817493, LOC104817574, LOC104817664, LOC104817665, LOC104817756, LOC104817762,
LOC104817853, LOC104817933, LOC104817981, LOC104817982, LOC104818086, LOC104818120, LOC104818177, LOC104818184, LOC104818220, LOC104818354, LOC104818372, LOC104818433, LOC104818445, LOC104818460, LOC104818504, LOC104818505, LOC104818531, LOC104818560, LOC104818640, LOC104818648, LOC104818792, LOC104818899, LOC104818904, LOC104818926, LOC104819024,
LOC104819048, LOC104819064, LOC104819097, LOC104819098, LOC104819171, LOC104819209, LOC104819227, LOC104819239, LOC104819243, LOC104819253, LOC104819294, LOC104819377, LOC104819448, LOC104819509, LOC104819557, LOC104819691, LOC104819766, LOC104819771, LOC104819804, LOC104819858, LOC104819874, LOC104819875, LOC104819903, LOC104819917, LOC104819994,
LOC104820007, LOC104820012, LOC104820013, LOC104820015, LOC104820052, LOC104820150, LOC104820189, LOC104820190, LOC104820291, LOC104820309, LOC104820324, LOC104820325, LOC104820391, LOC104820393, LOC104820412, LOC104820581, LOC104820637, LOC104820651, LOC104820653, LOC104820702, LOC104820749, LOC104820757, LOC104820775, LOC104820812, LOC104820845,
LOC104820900, LOC104820901, LOC104820911, LOC104820917, LOC104820918, LOC104820952, LOC104820965, LOC104821006, LOC104821013, LOC104821028, LOC104821074, LOC104821096, LOC104821152, LOC104821160, LOC104821177, LOC104821203, LOC104821297, LOC104821313, LOC104821383, LOC104821388, LOC104821460, LOC104821496, LOC104821520, LOC104821522, LOC104821558,
LOC104821561, LOC104821570, LOC104821596, LOC104821615, LOC104821621, LOC104821663, LOC104821725, LOC104821777, LOC104821799, LOC104821801, LOC104821825, LOC104821906, LOC104821975, LOC104821987, LOC104822041, LOC104822102, LOC104822130, LOC104822261, LOC104822270, LOC104822298, LOC104822346, LOC104822376, LOC104822404, LOC104822419, LOC104822456,
LOC104822473, LOC104822493, LOC104822536, LOC104822626, LOC104822664, LOC104822698, LOC104822728, LOC104822738, LOC104822747, LOC104822767, LOC104822781, LOC104822951, LOC104823008, LOC104823077, LOC104823080, LOC104823081, LOC104823092, LOC104823151, LOC104823156, LOC104823219, LOC104823230, LOC104823242, LOC104823249, LOC104823252, LOC104823306,
LOC104823406, LOC104823449, LOC104823554, LOC104823598, LOC104823621, LOC104823651, LOC104823676, LOC104823687, LOC104823810, LOC104823854, LOC104823904, LOC104823905, LOC104823944, LOC104823972, LOC104824094, LOC104824096, LOC104824249, LOC104824318, LOC104824375, LOC104824384, LOC104824393, LOC104824401, LOC104824425, LOC104824556, LOC104824586,
LOC104824608, LOC104824707, LOC104824709, LOC104824738, LOC104824752, LOC104824825, LOC104824854, LOC104824873, LOC104824893, LOC104824894, LOC104824995, LOC104825016, LOC104825042, LOC104825078, LOC104825088, LOC104825129, LOC104825130, LOC104825158, LOC104825297, LOC104825303, LOC104825305, LOC104825419, LOC104825420, LOC104825500, LOC104825515,
LOC104825516, LOC104825579, LOC104825638, LOC104825659, LOC104825672, LOC104825729, LOC104825772, LOC104825773, LOC104825805, LOC104825809, LOC104825909, LOC104825918, LOC104825919, LOC104825930, LOC104825953, LOC104825957, LOC104825961, LOC104825966, LOC104825997, LOC104826023, LOC104826024, LOC104826037, LOC104826038, LOC104826039, LOC104826079,
LOC104826106, LOC104826213, LOC104826226, LOC104826276, LOC104826295, LOC104826298, LOC104826309, LOC104826314, LOC104826376, LOC104826408, LOC104826597, LOC104826604, LOC104826630, LOC104826729, LOC104826781, LOC104826884, LOC104826902, LOC104826907, LOC104826923, LOC104826945, LOC104826946, LOC104826957, LOC104826981, LOC104826984, LOC104826986,
LOC104826989, LOC104827012, LOC104827077, LOC104827094, LOC104827121, LOC104827226, LOC104827244, LOC104827273, LOC104827347, LOC104827401, LOC104827451, LOC104827453, LOC104827476, LOC104827511, LOC104827604, LOC104827618, LOC104827642, LOC104827645, LOC104827652, LOC104827674, LOC104827695, LOC104827698, LOC104827701, LOC104827752, TRNAA-AGC,
TRNAE-CUC, TRNAF-GAA, TRNAG-CCC, TRNAK-CUU, TRNAP-AGG, TRNAS-CGA, TRNAS-UGA, TRNAT-AGU, TRNAT-CGU, TRNAV-AAC, TRNAY-GUA
